Amino acid metabolism > biosynthesis > glutamate family > glutamate-derived amino acids > arginine > carbamoyl phosphate synthetase heterodimer > large subunit
Aquilegia oxysepala, MapMan bin assignment (PLAZA 5.0)

Identifier: 4.1.1.1.2.1.1
Parent bin: Amino acid metabolism > biosynthesis > glutamate family > glutamate-derived amino acids > arginine > carbamoyl phosphate synthetase heterodimer

Genes assigned to this bin (1):
- Aqoxy7G00983
